[NiFe] hydrogenase maturation in Acidithiobacillus ferridurans

Class: Protein modification. Proteins placed by automatic annotation (unreviewed entries).

Member. Genes: AFERRID_19460 (A0A2Z6IJ57)
  C-terminal L-cysteinyl-[HypE protein] + carbamoyl phosphate + ATP + H2O = C-terminal S-carboxamide-L-cysteinyl-[HypE protein] + AMP + phosphate + diphosphate + H(+) [RHEA:55636]
